# Solute transport > porins > outer membrane porin (OEP21)

Organism: Solanum tuberosum
Source: MapMan bin assignment (PLAZA 5.0)

Genes assigned to this bin (1):
- LOC102579264 (outer envelope pore protein 21B, chloroplastic-like)

Identifier: 24.4.2
Parent bin: Solute transport > porins
